AMP biosynthesis via de novo pathway in Fasciola gigantica

Class: Purine metabolism. Proteins placed by automatic annotation (unreviewed entries).

Sub-pathway: AMP from IMP
Step 1 of 2: adenylosuccinate synthase (EC 6.3.4.4). Genes: FGIG_06025 (A0A504YHK9)
  IMP + L-aspartate + GTP = N(6)-(1,2-dicarboxyethyl)-AMP + GDP + phosphate + 2 H(+) [RHEA:15753]
Step 2 of 2: adenylosuccinate lyase (EC 4.3.2.2). Genes: FGIG_06970 (A0A504YPS9)
  (2S)-2-[5-amino-1-(5-phospho-beta-D-ribosyl)imidazole-4-carboxamido]succinate = 5-amino-1-(5-phospho-beta-D-ribosyl)imidazole-4-carboxamide + fumarate [RHEA:23920]
  N(6)-(1,2-dicarboxyethyl)-AMP = fumarate + AMP [RHEA:16853]
